Malonyl-CoA biosynthesis in Mariprofundus aestuarium

Class: Lipid metabolism. Proteins placed by automatic annotation (unreviewed entries).

Sub-pathway: malonyl-CoA from acetyl-CoA
Step 1 of 1: biotin carboxylase (EC 6.3.4.14). Genes: Ga0123461_1413 (A0A2K8KXZ6)
  N(6)-biotinyl-L-lysyl-[protein] + hydrogencarbonate + ATP = N(6)-carboxybiotinyl-L-lysyl-[protein] + ADP + phosphate + H(+) [RHEA:13501]
Step 1 of 1: acetyl-CoA carboxytransferase (EC 2.1.3.15). Genes: accA (Ga0123461_2163, A0A2K8L2X0), accD (Ga0123461_2442, A0A2K8L4S2)
  N(6)-carboxybiotinyl-L-lysyl-[protein] + acetyl-CoA = N(6)-biotinyl-L-lysyl-[protein] + malonyl-CoA [RHEA:54728]

Not placed at a step:
Other members. Genes: Ga0123461_0807 (A0A2K8KWI2)
